A KEGG organism pathway
Organism: Lutzomyia longipalpis (Eukaryotes > Animals > Insects > Diptera)
Genes are placed on KEGG's reference pathway by orthology. The organism may not use every step.
Only part of this genome's gene assignments is listed here.

Genes:
129790358: proteasome subunit alpha type-1-like [K02725; EC 3.4.25.1]
Prosalpha2 (129790267): proteasome subunit alpha type-2 [K02726; EC 3.4.25.1]
Prosalpha7 (129795086): proteasome subunit alpha type-3 [K02727; EC 3.4.25.1]
Prosalpha3 (129794141): proteasome subunit alpha type-4 [K02728; EC 3.4.25.1]
Prosalpha5 (129794151): proteasome subunit alpha type-5 [K02729; EC 3.4.25.1]
129796787: proteasome subunit alpha type-6-like [K02730; EC 3.4.25.1]
Prosalpha4 (129789453): proteasome subunit alpha type-7-1 [K02731; EC 3.4.25.1]
Prosbeta6 (129793234): proteasome subunit beta type-1 [K02732; EC 3.4.25.1]
Prosbeta4 (129791980): proteasome subunit beta type-2 [K02734; EC 3.4.25.1]
Prosbeta3 (129795094): proteasome subunit beta type-3 [K02735; EC 3.4.25.1]
Prosbeta7 (129792130): proteasome subunit beta type-4 [K02736; EC 3.4.25.1]
Prosbeta5 (129792229): proteasome subunit beta type-5 [K02737; EC 3.4.25.1]
Prosbeta1 (129791730): proteasome subunit beta type-6 [K02738; EC 3.4.25.1]
129796216: proteasome subunit beta type-7-like [K02739; EC 3.4.25.1]
Rpn1 (129790487): 26S proteasome regulatory subunit N1 [K03028]
Rpn10 (129792222): 26S proteasome regulatory subunit N10 [K03029]
Rpn11 (129787406): 26S proteasome non-ATPase regulatory subunit 14 [K03030]
Rpn12 (129797699): 26S proteasome regulatory subunit N12 [K03031]
Rpn2 (129785965): 26S proteasome regulatory subunit N2 [K03032]
Rpn3 (129790249): 26S proteasome regulatory subunit N3 [K03033]
Rpn5 (129792421): 26S proteasome regulatory subunit N5 [K03035]
Rpn6 (129796941): 26S proteasome regulatory subunit N6 [K03036]
Rpn7 (129797619): 26S proteasome regulatory subunit N7 [K03037]
Rpn8 (129795650): 26S proteasome regulatory subunit N8 [K03038]
Rpn9 (129786681): 26S proteasome regulatory subunit N9 [K03039]
Rpt1 (129787772): 26S proteasome regulatory subunit T1 [K03061]
Rpt2 (129786672): 26S proteasome regulatory subunit T2 [K03062]
129795603: 26S proteasome regulatory subunit T3 [K03063]
Rpt4 (129789551): 26S proteasome regulatory subunit T4 [K03064]
Rpt5 (129787592): 26S proteasome regulatory subunit T5 [K03065]
Rpt6 (129788704): 26S proteasome regulatory subunit T6 [K03066]
Rpn13 (129789716): 26S proteasome regulatory subunit N13 [K06691]
129787092: 26S proteasome regulatory subunit N4 [K06693]
REG (129788629): proteasome activator subunit 3 (PA28 gamma) [K06698]
129797425: proteasome activator subunit 4 [K06699]
PI31 (129792129): proteasome inhibitor subunit 1 (PI31) [K06700]
Pomp (129797781): proteasome maturation protein [K11599]

Name of this pathway: Proteasome - Lutzomyia longipalpis
KEGG pathway lll03050
Class: Genetic Information Processing > Folding, sorting and degradation
